MapMan bin: Photosynthesis > photophosphorylation > chlororespiration > NADH dehydrogenase-like (NDH) complex > lumen subcomplex L > component PnsL1
Species: Asparagus officinalis
Database: MapMan bin assignment (PLAZA 5.0)
Identifier: 1.1.8.1.4.1
Parent bin: Photosynthesis > photophosphorylation > chlororespiration > NADH dehydrogenase-like (NDH) complex > lumen subcomplex L

Genes assigned to this bin (1):
- evm.TU.AsparagusV1_07.281.V1.1
